Pathway: Aminoacyl-tRNA biosynthesis - Weissella koreensis
KEGG pathway wko00970
Organism: Weissella koreensis (Prokaryotes > Bacteria > Bacilli > Weissella)
The steps and any description are KEGG's general ones. This genome's genes are matched to them by orthology.
Class: Genetic Information Processing > Translation

## Reactions
L-Tyrosine => L-Tyrosyl-tRNA(Tyr). ATP + L-Tyrosine + tRNA(Tyr) <=> AMP + Diphosphate + L-Tyrosyl-tRNA(Tyr) (R02918, EC 6.1.1.1). Catalysed by tyrosyl-tRNA synthetase: WKK_04925.
L-Alanine => L-Alanyl-tRNA. ATP + L-Alanine + tRNA(Ala) <=> AMP + Diphosphate + L-Alanyl-tRNA (R03038, EC 6.1.1.7). Catalysed by alanyl-tRNA synthetase: alaS (WKK_01510).
L-Arginine => L-Arginyl-tRNA(Arg). ATP + L-Arginine + tRNA(Arg) <=> AMP + Diphosphate + L-Arginyl-tRNA(Arg) (R03646, EC 6.1.1.19). Catalysed by arginyl-tRNA synthetase: argS (WKK_00625).
L-Asparagine => L-Asparaginyl-tRNA(Asn). ATP + L-Asparagine + tRNA(Asn) <=> AMP + Diphosphate + L-Asparaginyl-tRNA(Asn) (R03648, EC 6.1.1.22). Catalysed by asparaginyl-tRNA synthetase: asnC (WKK_06235).
L-Asparaginyl-tRNA(Asn) => L-Aspartyl-tRNA(Asn). L-Asparaginyl-tRNA(Asn) + L-Glutamate + Orthophosphate + ADP <=> L-Aspartyl-tRNA(Asn) + L-Glutamine + ATP + H2O (R04212, EC 6.3.5.6). Catalysed by aspartyl-tRNA(Asn)/glutamyl-tRNA(Gln) amidotransferase subunit A: gatA (WKK_05520); aspartyl-tRNA(Asn)/glutamyl-tRNA(Gln) amidotransferase subunit B: WKK_05525; aspartyl-tRNA(Asn)/glutamyl-tRNA(Gln) amidotransferase subunit C: WKK_05515.
L-Cysteine => L-Cysteinyl-tRNA(Cys). ATP + L-Cysteine + tRNA(Cys) <=> AMP + Diphosphate + L-Cysteinyl-tRNA(Cys) (R03650, EC 6.1.1.16). Catalysed by cysteinyl-tRNA synthetase: cysS (WKK_03200).
L-Glutamate => L-Glutamyl-tRNA(Gln). ATP + L-Glutamate + tRNA(Gln) <=> AMP + Diphosphate + L-Glutamyl-tRNA(Gln) (R03651, EC 6.1.1.24). Catalysed by nondiscriminating glutamyl-tRNA synthetase: gltX (WKK_04640).
Glutaminyl-tRNA => L-Glutamyl-tRNA(Gln). Glutaminyl-tRNA + L-Glutamate + Orthophosphate + ADP <=> L-Glutamyl-tRNA(Gln) + L-Glutamine + ATP + H2O (R03905, EC 6.3.5.7). Catalysed by aspartyl-tRNA(Asn)/glutamyl-tRNA(Gln) amidotransferase subunit A: gatA; aspartyl-tRNA(Asn)/glutamyl-tRNA(Gln) amidotransferase subunit B: WKK_05525; aspartyl-tRNA(Asn)/glutamyl-tRNA(Gln) amidotransferase subunit C: WKK_05515.
Glycine => Glycyl-tRNA(Gly). ATP + Glycine + tRNA(Gly) <=> AMP + Diphosphate + Glycyl-tRNA(Gly) (R03654, EC 6.1.1.14). Catalysed by glycyl-tRNA synthetase alpha chain: glyQ (WKK_06045); glycyl-tRNA synthetase beta chain: WKK_06050.
L-Histidine => L-Histidyl-tRNA(His). ATP + L-Histidine + tRNA(His) <=> AMP + Diphosphate + L-Histidyl-tRNA(His) (R03655, EC 6.1.1.21). Catalysed by histidyl-tRNA synthetase: WKK_05730.
L-Isoleucine => L-Isoleucyl-tRNA(Ile). ATP + L-Isoleucine + tRNA(Ile) <=> AMP + Diphosphate + L-Isoleucyl-tRNA(Ile) (R03656, EC 6.1.1.5). Catalysed by isoleucyl-tRNA synthetase: WKK_01190.
L-Leucine => L-Leucyl-tRNA. ATP + L-Leucine + tRNA(Leu) <=> AMP + Diphosphate + L-Leucyl-tRNA (R03657, EC 6.1.1.4). Catalysed by leucyl-tRNA synthetase: leuS (WKK_03000).
L-Lysine => L-Lysyl-tRNA. ATP + L-Lysine + tRNA(Lys) <=> AMP + Diphosphate + L-Lysyl-tRNA (R03658, EC 6.1.1.6). Catalysed by lysyl-tRNA synthetase, class II: lysS (WKK_04170).
L-Methionine => L-Methionyl-tRNA. ATP + L-Methionine + tRNA(Met) <=> AMP + Diphosphate + L-Methionyl-tRNA (R03659, EC 6.1.1.10). Catalysed by methionyl-tRNA synthetase: WKK_03905.
L-Methionyl-tRNA + 10-Formyltetrahydrofolate <=> Tetrahydrofolate + N-Formylmethionyl-tRNA (R03940, EC 2.1.2.9). Catalysed by methionyl-tRNA formyltransferase: WKK_00705.
L-Phenylalanine => L-Phenylalanyl-tRNA(Phe). ATP + L-Phenylalanine + tRNA(Phe) <=> AMP + Diphosphate + L-Phenylalanyl-tRNA(Phe) (R03660, EC 6.1.1.20). Catalysed by phenylalanyl-tRNA synthetase alpha chain: pheS (WKK_04645); phenylalanyl-tRNA synthetase beta chain: pheT (WKK_04650).
L-Proline => L-Prolyl-tRNA(Pro). ATP + L-Proline + tRNA(Pro) <=> AMP + Diphosphate + L-Prolyl-tRNA(Pro) (R03661, EC 6.1.1.15). Catalysed by prolyl-tRNA synthetase: WKK_04830.
L-Serine => L-Seryl-tRNA(Ser). ATP + L-Serine + tRNA(Ser) <=> AMP + Diphosphate + L-Seryl-tRNA(Ser) (R03662, EC 6.1.1.11). Catalysed by seryl-tRNA synthetase: WKK_02855.
L-Threonine => L-Threonyl-tRNA(Thr). ATP + L-Threonine + tRNA(Thr) <=> AMP + Diphosphate + L-Threonyl-tRNA(Thr) (R03663, EC 6.1.1.3). Catalysed by threonyl-tRNA synthetase: WKK_05475.
L-Tryptophan => L-Tryptophanyl-tRNA(Trp). ATP + L-Tryptophan + tRNA(Trp) <=> AMP + Diphosphate + L-Tryptophanyl-tRNA(Trp) (R03664, EC 6.1.1.2). Catalysed by tryptophanyl-tRNA synthetase: WKK_02375.
L-Valine => L-Valyl-tRNA(Val). ATP + L-Valine + tRNA(Val) <=> AMP + Diphosphate + L-Valyl-tRNA(Val) (R03665, EC 6.1.1.9). Catalysed by valyl-tRNA synthetase: valS (WKK_01620).
L-Aspartate => L-Aspartyl-tRNA(Asp). tRNA(Asp) + L-Aspartate + ATP <=> L-Aspartyl-tRNA(Asp) + Diphosphate + AMP (R05577, EC 6.1.1.12). Catalysed by aspartyl-tRNA synthetase: aspS (WKK_05735).
L-Glutamate => L-Glutamyl-tRNA(Glu). tRNA(Glu) + L-Glutamate + ATP <=> L-Glutamyl-tRNA(Glu) + Diphosphate + AMP (R05578, EC 6.1.1.24). Catalysed by nondiscriminating glutamyl-tRNA synthetase: gltX.
L-Serine => L-Seryl-tRNA(Sec). ATP + L-Serine + tRNA(Sec) <=> AMP + Diphosphate + L-Seryl-tRNA(Sec) (R08218, EC 6.1.1.11). Catalysed by seryl-tRNA synthetase: WKK_02855.

## Other genes on the map
WKK_t06730: tRNA-Ala [K14218]
WKK_t06742: tRNA-Ala [K14218]
WKK_t06778: tRNA-Ala [K14218]
WKK_t06758: tRNA-Arg [K14219]
WKK_t06798: tRNA-Arg [K14219]
WKK_t06776: tRNA-Arg [K14219]
WKK_t06736: tRNA-Arg [K14219]
WKK_t06786: tRNA-Arg [K14219]
WKK_t06748: tRNA-Asn [K14220]
WKK_t06752: tRNA-Asn [K14220]
WKK_t06764: tRNA-Asp [K14221]
WKK_t06810: tRNA-Asp [K14221]
WKK_t06760: tRNA-Cys [K14222]
WKK_t06774: tRNA-Gln [K14223]
WKK_t06738: tRNA-Gln [K14223]
WKK_t06734: tRNA-Glu [K14224]
WKK_t06822: tRNA-Glu [K14224]
WKK_t06732: tRNA-Glu [K14224]
WKK_t06816: tRNA-Gly [K14225]
WKK_t06788: tRNA-Gly [K14225]
WKK_t06814: tRNA-Gly [K14225]
WKK_t06770: tRNA-His [K14226]
WKK_t06746: tRNA-Ile [K14227]
WKK_t06818: tRNA-Ile [K14227]
WKK_t06726: tRNA-Leu [K14228]
WKK_t06772: tRNA-Leu [K14228]
WKK_t06754: tRNA-Leu [K14228]
WKK_t06720: tRNA-Leu [K14228]
WKK_t06780: tRNA-Leu [K14228]
WKK_t06796: tRNA-Leu [K14228]
WKK_t06722: tRNA-Lys [K14229]
WKK_t06744: tRNA-Lys [K14229]
WKK_t06792: tRNA-Lys [K14229]
WKK_t06802: tRNA-Met [K14230]
WKK_t06784: tRNA-Met [K14230]
WKK_t06808: tRNA-Met [K14230]
WKK_t06716: tRNA-Met [K14230]
WKK_t06714: tRNA-Met [K14230]
WKK_t06804: tRNA-Met [K14230]
WKK_t06766: tRNA-Phe [K14231]
WKK_t06812: tRNA-Phe [K14231]
WKK_t06724: tRNA-Pro [K14232]
WKK_t06800: tRNA-Pro [K14232]
WKK_t06718: tRNA-Ser [K14233]
WKK_t06782: tRNA-Ser [K14233]
WKK_t06806: tRNA-Ser [K14233]
WKK_t06820: tRNA-Ser [K14233]
WKK_t06750: tRNA-Thr [K14234]
WKK_t06756: tRNA-Thr [K14234]
WKK_t06794: tRNA-Thr [K14234]
WKK_t06768: tRNA-Trp [K14235]
WKK_t06740: tRNA-Tyr [K14236]
WKK_t06728: tRNA-Val [K14237]
WKK_t06790: tRNA-Val [K14237]
WKK_t06762: tRNA-Val [K14237]
